Acetoin degradation in Oceanobacillus chungangensis

Class: Ketone degradation. Proteins placed by automatic annotation (unreviewed entries).

Other members. Genes: CWR45_01280 (A0A3D8PZU1)
